O-Antigen repeat unit biosynthesis - Veillonella parvula
KEGG pathway vpr00542
Organism: Veillonella parvula (Prokaryotes > Bacteria > other Bacillota > Veillonella)
The steps and any description are KEGG's general ones. This genome's genes are matched to them by orthology.
Class: Metabolism > Glycan biosynthesis and metabolism

Genes:
  Vpar_1542: glycosyl transferase family 4 [K02851; EC 2.7.8.33, 2.7.8.35]
